Organism: Microbacterium schleiferi. Proteins placed by automatic annotation (unreviewed entries).

Member: phosphoenolpyruvate carboxykinase (GTP) (EC 4.1.1.32). Genes: pckG (IT882_03295, A0A7S8RI87)
  oxaloacetate + GTP = phosphoenolpyruvate + GDP + CO2 [RHEA:10388]
Member: fructose-bisphosphatase (EC 3.1.3.11). Genes: glpX (IT882_10680, A0A7S8MV33)
  beta-D-fructose 1,6-bisphosphate + H2O = beta-D-fructose 6-phosphate + phosphate [RHEA:11064]
Member: pyruvate, water dikinase (EC 2.7.9.2). Genes: ppsA (IT882_14020, A0A7S8MVX7)
  pyruvate + ATP + H2O = phosphoenolpyruvate + AMP + phosphate + 2 H(+) [RHEA:11364]
Member: glucose-6-phosphate isomerase (EC 5.3.1.9). Genes: pgi (IT882_06565, A0A7S8MYM8)
  alpha-D-glucose 6-phosphate = beta-D-fructose 6-phosphate [RHEA:11816]
Member: triose-phosphate isomerase (EC 5.3.1.1). Genes: tpiA (IT882_07065, A0A7S8MYR4)
  D-glyceraldehyde 3-phosphate = dihydroxyacetone phosphate [RHEA:18585]
Member: pyruvate carboxylase (EC 6.4.1.1). Genes: IT882_06085 (A0A7S8MZ43)
  hydrogencarbonate + pyruvate + ATP = oxaloacetate + ADP + phosphate + H(+) [RHEA:20844]

Pathway: gluconeogenesis (carbohydrate biosynthesis) in Microbacterium schleiferi.
